# DNA replication - Corynebacterium doosanense
KEGG pathway cdo03030
Organism: Corynebacterium doosanense (Prokaryotes > Bacteria > Actinomycetota > Corynebacterium)
Derived from the reference map by orthology, which does not show that the pathway is active here.
Class: Genetic Information Processing > Replication and repair

Genes
- CDOO_00335: DNA polymerase III subunit epsilon [K02342; EC 2.7.7.7]
- CDOO_01515: DNA polymerase III subunit epsilon [K02342; EC 2.7.7.7]
- CDOO_06135: DNA polymerase III subunit epsilon [K02342; EC 2.7.7.7]
- CDOO_06400: DNA polymerase III subunit epsilon [K02342; EC 2.7.7.7]
- CDOO_09240: DNA polymerase III subunit epsilon [K02342; EC 2.7.7.7]
- CDOO_09295: DNA polymerase III subunit alpha [K02337; EC 2.7.7.7]
- CDOO_01445: DNA polymerase III subunit gamma/tau [K02343; EC 2.7.7.7]
- CDOO_01775: DNA polymerase III subunit delta' [K02341; EC 2.7.7.7]
- CDOO_10345: hypothetical protein [K02340; EC 2.7.7.7]
- CDOO_00015: DNA polymerase III subunit beta [K02338; EC 2.7.7.7]
- CDOO_12920: helicase DnaB [K02314; EC 5.6.2.3]
- CDOO_10045: DNA primase [K02316; EC 2.7.7.101]
- CDOO_10780: single-stranded DNA-binding protein [K03111]
- CDOO_12930: single-stranded DNA-binding protein [K03111]
- CDOO_09800: acid phosphatase [K22316; EC 3.1.26.4, 3.1.3.73]
- CDOO_08910: ribonuclease HII [K03470; EC 3.1.26.4]
- CDOO_06735: DNA polymerase I [K02335; EC 2.7.7.7]
- CDOO_06155: DNA ligase [K01972; EC 6.5.1.2]
